Organism: Homo sapiens
Evidence: text mining, prediction, high-throughput screens or automatic expansion of pathway diagrams; not curated as such by hand

Text-mined or predicted regulation:
Transcription factors without a cited paper, each regulates transcription of [this gene product]: CEBPA, CTCF, E2F4, EGR1, ESR1, ETS1, FOS, FOXA1, HNF4A, RUNX1, SOX2, STAT1, ZNF263 [PAZAR, DoRothEA confidence D]; E2F6 [ENCODE-proximal]

Target: LCLAT1
Identifier: Q6UWP7
Protein name: Lysocardiolipin acyltransferase 1